One subsystem of EMBL GEMs Ruegeria marina CGMCC 1 9108, a genome-scale metabolic model of Ruegeria marina CGMCC 1 9108: 6 reactions and 3 genes.
The model file names no subsystems; reactions are grouped by the subsystem or pathway that their identifiers have in BiGG, VMH, KEGG or MetaCyc, so a group may be only a fragment of its pathway.

- H2O + NAD+ + Propanal → 2 H+ + NADH + Propionate (n-C3:0) in the cytosol. Aldehyde dehydrogenase  propanal  NAD, encoded by WP_093028407.1.
- H2O + NAD+ + Aminoacetaldehyde → Glycine + H+ + NADH in the cytosol. Aldehyde dehydrogenase  aminoacetaldehyde  NAD, encoded by WP_093028407.1.
- H2O + Formamide → Formate + Ammonium in the cytosol. FORAMD (EC 3.5.1.49), encoded by WP_093029071.1.
- 2 Glyoxylate + H+ → CO2 + 2 Hydroxy 3 oxopropanoate in the cytosol. Glyoxalate carboligase (EC 4.1.1.47), no gene assigned.
- (R)-Glycerate + NAD+ ⇌ H+ + NADH + 2 Hydroxy 3 oxopropanoate in the cytosol. 2 hydroxy 3 oxopropionate reductase  NAD (EC 1.1.1, 1.1.1.60), encoded by WP_093036272.1.
- ATP + 2-Inosose → ADP + Dihydroxyacetone phosphate + 2 H+ + Malonate semialdehyde in the cytosol. Inositol catabolic reactions  lumped, no gene assigned.

Subsystem: Carbohydrates and related molecules